Organism: Beta vulgaris
Source: MapMan bin assignment (PLAZA 5.0)

Factor (1):
EL10Ac9g21763

Factor (1):
EL10Ac4g08059

MapMan bin: Photosynthesis > photophosphorylation > cytochrome b6/f complex > assembly > CCS cytochrome f/c6 maturation system (system II)
Identifier: 1.1.2.9.2
Parent bin: Photosynthesis > photophosphorylation > cytochrome b6/f complex > assembly
Child terms with annotated genes: Photosynthesis > photophosphorylation > cytochrome b6/f complex > assembly > CCS cytochrome f/c6 maturation system (system II) > assembly factor (Ccs1/CcsB) (1); Photosynthesis > photophosphorylation > cytochrome b6/f complex > assembly > CCS cytochrome f/c6 maturation system (system II) > assembly factor (Ccs5/CcdA) (1)
